ADP-L-glycero-beta-D-manno-heptose biosynthesis in Vibrio inusitatus NBRC 102082

Class: Nucleotide-sugar biosynthesis. Proteins placed by automatic annotation (unreviewed entries).

Sub-pathway: ADP-L-glycero-beta-D-manno-heptose from D-glycero-beta-D-manno-heptose 7-phosphate
Step 3 of 4: D-glycero-beta-D-manno-heptose 1-phosphate adenylyltransferase (EC 2.7.7.70); D-glycero-beta-D-manno-heptose-7-phosphate kinase (EC 2.7.1.167). Genes: hldE (VIN01S_13530, A0A4Y3HTS2)
  D-glycero-beta-D-manno-heptose 1-phosphate + ATP + H(+) = ADP-D-glycero-beta-D-manno-heptose + diphosphate [RHEA:27465]
  D-glycero-beta-D-manno-heptose 7-phosphate + ATP = D-glycero-beta-D-manno-heptose 1,7-bisphosphate + ADP + H(+) [RHEA:27473]
Step 4 of 4: ADP-glyceromanno-heptose 6-epimerase (EC 5.1.3.20). Genes: hldD (VIN01S_21250, A0A4Y3HWH0)
  ADP-D-glycero-beta-D-manno-heptose = ADP-L-glycero-beta-D-manno-heptose [RHEA:17577]
